# Monocyte differentiation antigen CD14 (CD14, UniProt Q9TVA7)

Organism: Bos taurus

## Function
Coreceptor for bacterial lipopolysaccharide. In concert with LBP, binds to monomeric lipopolysaccharide and delivers it to the LY96/TLR4 complex, thereby mediating the innate immune response to bacterial lipopolysaccharide (LPS). Acts via MyD88, TIRAP and TRAF6, leading to NF-kappa-B activation, cytokine secretion and the inflammatory response. Acts as a coreceptor for TLR2:TLR6 heterodimer in response to diacylated lipopeptides and for TLR2:TLR1 heterodimer in response to triacylated lipopeptides, these clusters trigger signaling from the cell surface and subsequently are targeted to the Golgi in a lipid-raft dependent pathway. Binds electronegative LDL (LDL(-)) and mediates the cytokine release induced by LDL(-) (By similarity).

## Regulation
Monocyte differentiation antigen CD14 activates (+) TLR2 MYD88 IRAK Complex
Monocyte differentiation antigen CD14 activates (+) TLR4, MD-2, TIRAP, TOLLIP, PKR, MYD88, IRAK complex
Liproproteins activates (+) Monocyte differentiation antigen CD14
Monocyte differentiation antigen CD14 activates (+) TLR2,6
Monocyte differentiation antigen CD14 activates (+) TLR1,2
LPS core activates (+) Monocyte differentiation antigen CD14
Monocyte differentiation antigen CD14 activates (+) [Toll-like receptor 4:Lymphocyte antigen 96]